Pathway: Pentose phosphate pathway - Thermosulfurimonas marina
KEGG pathway tmai00030
Organism: Thermosulfurimonas marina (Prokaryotes > Bacteria > Thermodesulfobacteriota > Thermosulfurimonas)
Genes are placed on KEGG's reference pathway by orthology. The organism may not use every step.
Class: Metabolism > Carbohydrate metabolism

[Pentose phosphate pathway, non-oxidative phase, fructose-6P => ribose-5P (module M00007, complete in this genome)]
Step 1: D-Fructose 6-phosphate + D-Glyceraldehyde 3-phosphate <=> D-Erythrose 4-phosphate + D-Xylulose 5-phosphate (R01067, EC 2.2.1.1). Catalysed by transketolase: FVE67_07935.
Step 2: D-Erythrose 4-phosphate + D-Fructose 6-phosphate <=> Sedoheptulose 7-phosphate + D-Glyceraldehyde 3-phosphate. Sedoheptulose 7-phosphate + D-Glyceraldehyde 3-phosphate <=> D-Erythrose 4-phosphate + D-Fructose 6-phosphate (R08575, EC 2.2.1.2). Catalysed by transaldolase: fsa (FVE67_01175).
Step 3: Sedoheptulose 7-phosphate + D-Glyceraldehyde 3-phosphate <=> D-Ribose 5-phosphate + D-Xylulose 5-phosphate (R01641, EC 2.2.1.1). Catalysed by transketolase: FVE67_07935.
Step 4: D-Xylulose 5-phosphate <=> D-Ribulose 5-phosphate. D-Ribulose 5-phosphate <=> D-Xylulose 5-phosphate (R01529, EC 5.1.3.1). Catalysed by ribulose-phosphate 3-epimerase: FVE67_03410.
Step 5: D-Ribulose 5-phosphate <=> D-Ribose 5-phosphate. D-Ribose 5-phosphate <=> D-Ribulose 5-phosphate (R01056, EC 5.3.1.6). Catalysed by ribose 5-phosphate isomerase B: rpiB (FVE67_06540).

[Pentose phosphate pathway (Pentose phosphate cycle) (module M00004, partly present)]
Step 1: beta-D-Glucose 6-phosphate => D-Glucono-1,5-lactone 6-phosphate. Reaction R02736 or R10907. No gene is listed for this step.
Step 2: D-Glucono-1,5-lactone 6-phosphate => 6-Phospho-D-gluconate. Reaction R02035. No gene is listed for this step.
Step 3: 6-Phospho-D-gluconate => D-Ribulose 5-phosphate. Reaction R01528 or R10221. No gene is listed for this step.
Step 4: D-Ribulose 5-phosphate <=> D-Xylulose 5-phosphate. Reaction R01529 (FVE67_03410), as in step 4 of module M00007.
Step 5: From the product of step 3: D-Ribulose 5-phosphate <=> D-Ribose 5-phosphate. Reaction R01056 (rpiB), as in step 5 of module M00007.
Step 6: D-Ribose 5-phosphate + D-Xylulose 5-phosphate <=> Sedoheptulose 7-phosphate + D-Glyceraldehyde 3-phosphate. Reaction R01641 (FVE67_07935), as in step 3 of module M00007.
Step 7: Sedoheptulose 7-phosphate + D-Glyceraldehyde 3-phosphate <=> D-Erythrose 4-phosphate + D-Fructose 6-phosphate. Reaction R08575 (fsa), as in step 2 of module M00007.
Step 8: D-Erythrose 4-phosphate + D-Xylulose 5-phosphate <=> D-Fructose 6-phosphate + D-Glyceraldehyde 3-phosphate. Reaction R01067 (FVE67_07935), as in step 1 of module M00007.
Step 9: D-Fructose 6-phosphate <=> alpha-D-Glucose 6-phosphate. alpha-D-Glucose 6-phosphate <=> D-Fructose 6-phosphate (R13199, EC 5.3.1.9). Catalysed by glucose-6-phosphate isomerase: FVE67_07140.
Step 10: alpha-D-Glucose 6-phosphate <=> beta-D-Glucose 6-phosphate (R02739, EC 5.3.1.9). Catalysed by glucose-6-phosphate isomerase: FVE67_07140.

[Formaldehyde assimilation, ribulose monophosphate pathway (module M00345, partly present)]
Step 1: D-Ribulose 5-phosphate + Formaldehyde <=> D-arabino-Hex-3-ulose 6-phosphate. Reaction R05338. No gene is listed for this step.
Step 2: D-arabino-Hex-3-ulose 6-phosphate <=> D-Fructose 6-phosphate. Reaction R05339. No gene is listed for this step.
Step 3: D-Fructose 6-phosphate => D-Fructose 1,6-bisphosphate. ATP + D-Fructose 6-phosphate <=> ADP + D-Fructose 1,6-bisphosphate (R00756, EC 2.7.1.11). Catalysed by 6-phosphofructokinase 1: FVE67_06490.
Step 4: D-Fructose 1,6-bisphosphate <=> D-Glyceraldehyde 3-phosphate. D-Fructose 1,6-bisphosphate <=> Glycerone phosphate + D-Glyceraldehyde 3-phosphate (R01068, EC 4.1.2.13). Catalysed by fructose 1,6-bisphosphate aldolase/phosphatase: FVE67_02370; fructose-bisphosphate aldolase, class II: FVE67_06495.

[Further reactions]
* D-Ribose 5-phosphate <=> 5-Phospho-alpha-D-ribose 1-diphosphate. ATP + D-Ribose 5-phosphate <=> AMP + 5-Phospho-alpha-D-ribose 1-diphosphate (R01049, EC 2.7.6.1). Catalysed by ribose-phosphate pyrophosphokinase: FVE67_08055.
* D-Fructose 1,6-bisphosphate => D-Fructose 6-phosphate. D-Fructose 1,6-bisphosphate + H2O <=> D-Fructose 6-phosphate + Orthophosphate (R00762, EC 3.1.3.11). Catalysed by fructose 1,6-bisphosphate aldolase/phosphatase: FVE67_02370.
* alpha-D-Glucose 6-phosphate <=> beta-D-Fructose 6-phosphate (R02740, EC 5.3.1.9). Catalysed by glucose-6-phosphate isomerase: FVE67_07140.
* alpha-D-Ribose 1-phosphate <=> D-Ribose 5-phosphate (R01057, EC 5.4.2.2). Catalysed by phosphomannomutase / phosphoglucomutase: FVE67_07795.

[Modules complete in this genome]
* PRPP biosynthesis, ribose-5P => PRPP (M00005)
* Pentose phosphate pathway, non-oxidative phase, fructose-6P => ribose-5P (M00007)
